IMP biosynthesis via de novo pathway in Marinobacter segnicrescens

Class: Purine metabolism. Proteins placed by automatic annotation (unreviewed entries).

Sub-pathway: IMP from 5-formamido-1-(5-phospho-D-ribosyl)imidazole-4-carboxamide
Step 1 of 1: IMP cyclohydrolase (EC 3.5.4.10); phosphoribosylaminoimidazolecarboxamide formyltransferase (EC 2.1.2.3). Genes: purH (SAMN04487962_10278, A0A1H9ZW16)
  IMP + H2O = 5-formamido-1-(5-phospho-D-ribosyl)imidazole-4-carboxamide [RHEA:18445]
  (6R)-10-formyltetrahydrofolate + 5-amino-1-(5-phospho-beta-D-ribosyl)imidazole-4-carboxamide = 5-formamido-1-(5-phospho-D-ribosyl)imidazole-4-carboxamide + (6S)-5,6,7,8-tetrahydrofolate [RHEA:22192]

Sub-pathway: N(1)-(5-phospho-D-ribosyl)glycinamide from 5-phospho-alpha-D-ribose 1-diphosphate
Step 1 of 2: amidophosphoribosyltransferase (EC 2.4.2.14). Genes: purF (SAMN04487962_10679, A0A1I0D1R0)
  5-phospho-beta-D-ribosylamine + L-glutamate + diphosphate = 5-phospho-alpha-D-ribose 1-diphosphate + L-glutamine + H2O [RHEA:14905]
Step 2 of 2: phosphoribosylamine--glycine ligase (EC 6.3.4.13). Genes: purD (SAMN04487962_10279, A0A1H9ZW32)
  5-phospho-beta-D-ribosylamine + glycine + ATP = N(1)-(5-phospho-beta-D-ribosyl)glycinamide + ADP + phosphate + H(+) [RHEA:17453]

Sub-pathway: N(2)-formyl-N(1)-(5-phospho-D-ribosyl)glycinamide from N(1)-(5-phospho-D-ribosyl)glycinamide (10-formyl THF route)
Step 1 of 1: phosphoribosylglycinamide formyltransferase 1 (EC 2.1.2.2). Genes: purN (SAMN04487962_101263, A0A1H9YNS6)
  N(1)-(5-phospho-beta-D-ribosyl)glycinamide + (6R)-10-formyltetrahydrofolate = N(2)-formyl-N(1)-(5-phospho-beta-D-ribosyl)glycinamide + (6S)-5,6,7,8-tetrahydrofolate + H(+) [RHEA:15053]

Sub-pathway: N(2)-formyl-N(1)-(5-phospho-D-ribosyl)glycinamide from N(1)-(5-phospho-D-ribosyl)glycinamide (formate route)
Step 1 of 1: phosphoribosylglycinamide formyltransferase 2 (EC 6.3.1.21). Genes: purT (SAMN04487962_12633, A0A1I0HE88)
  N(1)-(5-phospho-beta-D-ribosyl)glycinamide + formate + ATP = N(2)-formyl-N(1)-(5-phospho-beta-D-ribosyl)glycinamide + ADP + phosphate + H(+) [RHEA:24829]

Sub-pathway: 5-amino-1-(5-phospho-D-ribosyl)imidazole from N(2)-formyl-N(1)-(5-phospho-D-ribosyl)glycinamide
Step 1 of 2: phosphoribosylformylglycinamidine synthase (EC 6.3.5.3). Genes: purL (SAMN04487962_12627, A0A1I0HDL9)
  N(2)-formyl-N(1)-(5-phospho-beta-D-ribosyl)glycinamide + L-glutamine + ATP + H2O = 2-formamido-N(1)-(5-O-phospho-beta-D-ribosyl)acetamidine + L-glutamate + ADP + phosphate + H(+) [RHEA:17129]
Step 2 of 2: phosphoribosylformylglycinamidine cyclo-ligase (EC 6.3.3.1). Genes: purM (SAMN04487962_101262, A0A1H9YNL4)
  2-formamido-N(1)-(5-O-phospho-beta-D-ribosyl)acetamidine + ATP = 5-amino-1-(5-phospho-beta-D-ribosyl)imidazole + ADP + phosphate + H(+) [RHEA:23032]

Sub-pathway: 5-amino-1-(5-phospho-D-ribosyl)imidazole-4-carboxylate from 5-amino-1-(5-phospho-D-ribosyl)imidazole (N5-CAIR route)
Step 1 of 2: 5-(carboxyamino)imidazole ribonucleotide synthase (EC 6.3.4.18). Genes: purK (SAMN04487962_104188, A0A1I0BV85)
  5-amino-1-(5-phospho-beta-D-ribosyl)imidazole + hydrogencarbonate + ATP = 5-carboxyamino-1-(5-phospho-D-ribosyl)imidazole + ADP + phosphate + 2 H(+) [RHEA:19317]
Step 2 of 2: 5-(carboxyamino)imidazole ribonucleotide mutase (EC 5.4.99.18). Genes: purE (SAMN04487962_104189, A0A1I0BVA2)
  5-carboxyamino-1-(5-phospho-D-ribosyl)imidazole + H(+) = 5-amino-1-(5-phospho-D-ribosyl)imidazole-4-carboxylate [RHEA:13193]

Sub-pathway: 5-amino-1-(5-phospho-D-ribosyl)imidazole-4-carboxamide from 5-amino-1-(5-phospho-D-ribosyl)imidazole-4-carboxylate
Step 1 of 2: phosphoribosylaminoimidazolesuccinocarboxamide synthase (EC 6.3.2.6). Genes: purC (SAMN04487962_11810, A0A1I0GFN4)
  5-amino-1-(5-phospho-D-ribosyl)imidazole-4-carboxylate + L-aspartate + ATP = (2S)-2-[5-amino-1-(5-phospho-beta-D-ribosyl)imidazole-4-carboxamido]succinate + ADP + phosphate + 2 H(+) [RHEA:22628]
Step 2 of 2: adenylosuccinate lyase (EC 4.3.2.2). Genes: SAMN04487962_11628 (A0A1I0G9W4)
  N(6)-(1,2-dicarboxyethyl)-AMP = fumarate + AMP [RHEA:16853]
  (2S)-2-[5-amino-1-(5-phospho-beta-D-ribosyl)imidazole-4-carboxamido]succinate = 5-amino-1-(5-phospho-beta-D-ribosyl)imidazole-4-carboxamide + fumarate [RHEA:23920]

Sub-pathway: formate from 10-formyl-5,6,7,8-tetrahydrofolate
Step 1 of 1: formyltetrahydrofolate deformylase (EC 3.5.1.10). Genes: purU (SAMN04487962_101217, A0A1H9YKP6)
  (6R)-10-formyltetrahydrofolate + H2O = (6S)-5,6,7,8-tetrahydrofolate + formate + H(+) [RHEA:19833]
